EMBL GEMs Porphyromonas bennonis DSM 23058 JCM 16335: Citric Acid Cycle
Organism: Porphyromonas bennonis DSM 23058 JCM 16335
4 reactions and 5 genes.
The model file names no subsystems; reactions are grouped by the subsystem or pathway that their identifiers have in BiGG, VMH, KEGG or MetaCyc, so a group may be only a fragment of its pathway.

1. Oxoglutarate dehydrogenase (dihydrolipoamide S-succinyltransferase) (AKGDb), EC 2.3.1.61
   Coenzyme A + S Succinyldihydrolipoamide => Succinyl-CoA + Dihydrolipoamide  (cytosol)

2. Citrate lyase (CITL), EC 4.1.3.6
   Citrate => Acetate + Oxaloacetate  (cytosol)

3. Malate dehydrogenase (MDH), EC 1.1.1.37
   L-Malate + Nicotinamide adenine dinucleotide <=> H+ + Nicotinamide adenine dinucleotide - reduced + Oxaloacetate  (cytosol)
   Genes: WP_018106679.1 or WP_026170394.1

4. Fumarase (FUM), EC 4.2.1.2
   Fumarate + H2O <=> L-Malate  (cytosol)
   Genes: WP_018106363.1 or (WP_018106347.1 and WP_018106348.1)

Genes: WP_018106363.1, WP_018106347.1, WP_018106348.1, WP_018106679.1, WP_026170394.1